Organism: Mycobacterium szulgai. Proteins placed by automatic annotation (unreviewed entries).

Member: glucosamine-1-phosphate N-acetyltransferase (EC 2.3.1.157); UDP-N-acetylglucosamine diphosphorylase (EC 2.7.7.23). Genes: glmU (AWC27_05490, A0A1X2E7J5)
  alpha-D-glucosamine 1-phosphate + acetyl-CoA = N-acetyl-alpha-D-glucosamine 1-phosphate + CoA + H(+) [RHEA:13725]
  N-acetyl-alpha-D-glucosamine 1-phosphate + UTP + H(+) = UDP-N-acetyl-alpha-D-glucosamine + diphosphate [RHEA:13509]

Pathway: LPS lipid A biosynthesis (bacterial outer membrane biogenesis) in Mycobacterium szulgai.
